Secondary metabolism > terpenoids > methylerythritol phosphate (MEP) pathway > 1-deoxy-d-xylulose 5-phosphate import
Allium sativum, MapMan bin assignment (PLAZA 5.0)

Identifier: 9.1.2.1
Parent bin: Secondary metabolism > terpenoids > methylerythritol phosphate (MEP) pathway
Child terms with annotated genes: Secondary metabolism > terpenoids > methylerythritol phosphate (MEP) pathway > 1-deoxy-d-xylulose 5-phosphate import > D-xylulose kinase (2); Secondary metabolism > terpenoids > methylerythritol phosphate (MEP) pathway > 1-deoxy-d-xylulose 5-phosphate import > D-xylulose 5-phosphate transporter (1)

Secondary metabolism > terpenoids > methylerythritol phosphate (MEP) pathway > 1-deoxy-d-xylulose 5-phosphate import > D-xylulose kinase (2):
- Asa3G00464
- Asa0G02247

Secondary metabolism > terpenoids > methylerythritol phosphate (MEP) pathway > 1-deoxy-d-xylulose 5-phosphate import > D-xylulose 5-phosphate transporter (1):
- Asa0G04220
